MapMan bin: Lipid metabolism > glycerolipid biosynthesis > phosphatidylethanolamine > mitochondrial phosphatidylserine decarboxylation pathway > membrane juxtaposition-dependent route
Species: Ceratophyllum demersum
Database: MapMan bin assignment (PLAZA 5.0)
Identifier: 5.2.4.3.2
Parent bin: Lipid metabolism > glycerolipid biosynthesis > phosphatidylethanolamine > mitochondrial phosphatidylserine decarboxylation pathway
Child terms with annotated genes: Lipid metabolism > glycerolipid biosynthesis > phosphatidylethanolamine > mitochondrial phosphatidylserine decarboxylation pathway > membrane juxtaposition-dependent route > MICOS complex (5)

Lipid metabolism > glycerolipid biosynthesis > phosphatidylethanolamine > mitochondrial phosphatidylserine decarboxylation pathway > membrane juxtaposition-dependent route > MICOS complex (5):
CDE02G1838, CDE04G0927, CDE07G0611, CDE06G0766, CDE08G1034
